Protoheme biosynthesis in Allostigmatella aurantiaca DW4/3-1

Class: Porphyrin-containing compound metabolism. Proteins placed by automatic annotation (unreviewed entries).

Sub-pathway: protoheme from protoporphyrin-IX
Step 1 of 1: protoporphyrin ferrochelatase (EC 4.98.1.1); coproporphyrin ferrochelatase (EC 4.99.1.9). Genes: hemH (STAUR_2312, E3FDN7)
  heme b + 2 H(+) = protoporphyrin IX + Fe(2+) [RHEA:22584]
  Fe-coproporphyrin III + 2 H(+) = coproporphyrin III + Fe(2+) [RHEA:49572]
